Organism: Trifolium pratense
Source: MapMan bin assignment (PLAZA 5.0)

Genes assigned to this bin (6):
TPR.G1805, TPR.G21601, TPR.G22316, TPR.G2629, TPR.G35256, TPR.G38245

MapMan bin: RNA processing > RNA modification > pseudouridylation > dual-specificity tRNA/rRNA pseudouridine synthase (RluA)
Identifier: 16.5.3.4
Parent bin: RNA processing > RNA modification > pseudouridylation
